L-tryptophan degradation via kynurenine pathway in Bos grunniens

Class: Amino-acid degradation. Proteins placed by automatic annotation (unreviewed entries).

Sub-pathway: L-kynurenine from L-tryptophan
Step 1 of 2: tryptophan 2,3-dioxygenase (EC 1.13.11.11). Genes: TDO2 (A0A8B9WNT4)
  L-tryptophan + O2 = N-formyl-L-kynurenine [RHEA:24536]
Step 2 of 2: arylformamidase (EC 3.5.1.9). Genes: AFMID (A0A8B9XW03)
  N-formyl-L-kynurenine + H2O = L-kynurenine + formate + H(+) [RHEA:13009]
